# Tryptophan metabolism - Pandoraea sputorum
KEGG pathway pspu00380
Organism: Pandoraea sputorum (Prokaryotes > Bacteria > Betaproteobacteria > Pandoraea)
Projected from a reference pathway through KEGG orthologs, so not all of it need apply to this organism.
Only part of this genome's gene assignments is listed here.
Class: Metabolism > Amino acid metabolism

## Tryptophan metabolism, tryptophan => kynurenine => 2-aminomuconate (module M00038, partly present)
1. L-Tryptophan => L-Formylkynurenine. L-Tryptophan + Oxygen <=> L-Formylkynurenine (R00678, EC 1.13.11.11). Catalysed by tryptophan 2,3-dioxygenase: NA29_10015.
2. L-Formylkynurenine => L-Kynurenine. L-Formylkynurenine + H2O <=> Formate + L-Kynurenine (R01959, EC 3.5.1.9). Catalysed by arylformamidase: NA29_10025.
3. L-Kynurenine => 3-Hydroxy-L-kynurenine. Reaction R01960.
4. 3-Hydroxy-L-kynurenine => 3-Hydroxyanthranilate. 3-Hydroxy-L-kynurenine + H2O <=> 3-Hydroxyanthranilate + L-Alanine (R02668, EC 3.7.1.3). Catalysed by kynureninase: NA29_10020.
5. 3-Hydroxyanthranilate => 2-Amino-3-carboxymuconate semialdehyde. 3-Hydroxyanthranilate + Oxygen <=> 2-Amino-3-carboxymuconate semialdehyde (R02665, EC 1.13.11.6). Catalysed by 3-hydroxyanthranilate 3,4-dioxygenase: NA29_10880.
6. 2-Amino-3-carboxymuconate semialdehyde => 2-Aminomuconate semialdehyde. 2-Amino-3-carboxymuconate semialdehyde <=> 2-Aminomuconate semialdehyde + CO2 (R04323, EC 4.1.1.45). Catalysed by aminocarboxymuconate-semialdehyde decarboxylase: NA29_11835.
7. 2-Aminomuconate semialdehyde => 2-Aminomuconate. 2-Aminomuconate semialdehyde + NAD+ + H2O <=> 2-Aminomuconate + H+ + NADH (R03889, EC 1.2.1.32). Catalysed by aminomuconate-semialdehyde/2-hydroxymuconate-6-semialdehyde dehydrogenase: NA29_07455, NA29_10890.

## Further reactions
* Indole-3-acetaldehyde => Indole-3-acetate. Indole-3-acetaldehyde + NAD+ + H2O <=> Indole-3-acetate + NADH + H+ (R02678, EC 1.2.1.3). Catalysed by aldehyde dehydrogenase (NAD+): NA29_10805, NA29_17045, NA29_21645.
* (Indol-3-yl)acetamide => Indole-3-acetate. (Indol-3-yl)acetamide + H2O <=> Indole-3-acetate + Ammonia (R03096, EC 3.5.1.4). Catalysed by amidase: NA29_08535, amiE (NA29_12985), NA29_15270.
* L-Formylkynurenine => Formylanthranilate. L-Formylkynurenine + H2O <=> Formylanthranilate + L-Alanine (R03936, EC 3.7.1.3). Catalysed by kynureninase: NA29_10020.
* Formylanthranilate => Anthranilate. Formylanthranilate + H2O <=> Formate + Anthranilate (R00988, EC 3.5.1.9). Catalysed by arylformamidase: NA29_10025.
* L-Kynurenine => Anthranilate. L-Kynurenine + H2O <=> Anthranilate + L-Alanine (R00987, EC 3.7.1.3). Catalysed by kynureninase: NA29_10020.
* 3-Hydroxykynurenamine => 4,8-Dihydroxyquinoline. 3-Hydroxykynurenamine + Oxygen <=> 4,8-Dihydroxyquinoline + Ammonia + Hydrogen peroxide (R04907, EC 1.4.3.4). Catalysed by monoamine oxidase: NA29_21510.
* 2-Oxoadipate => Glutaryl-CoA. 2-Oxoadipate + CoA + NAD+ <=> Glutaryl-CoA + CO2 + NADH + H+ (R01933, EC 1.2.1.-). Catalysed by dihydrolipoyl dehydrogenase: NA29_13965, NA29_18460; 2-oxoglutarate dehydrogenase E2 component (dihydrolipoamide succinyltransferase): NA29_13960.
* Glutaryl-CoA => Crotonoyl-CoA. Glutaryl-CoA + Electron-transferring flavoprotein <=> Crotonoyl-CoA + Reduced electron-transferring flavoprotein + CO2 (R02488, EC 1.3.8.6). Catalysed by glutaryl-CoA dehydrogenase: NA29_10005.
* Crotonoyl-CoA => (S)-3-Hydroxybutanoyl-CoA. (S)-3-Hydroxybutanoyl-CoA <=> Crotonoyl-CoA + H2O (R03026, EC 4.2.1.17). Catalysed by enoyl-CoA hydratase: NA29_01485.
* Acetoacetyl-CoA => Acetyl-CoA. 2 Acetyl-CoA <=> CoA + Acetoacetyl-CoA (R00238, EC 2.3.1.9). Catalysed by acetyl-CoA C-acetyltransferase: NA29_04855, NA29_06345, NA29_14150, NA29_14175, NA29_14505, NA29_23450.
* 2-Aminomuconate => gamma-Oxalocrotonate. 2-Aminomuconate + H2O <=> gamma-Oxalocrotonate + Ammonia (R03887, EC 3.5.99.5). Catalysed by 2-aminomuconate deaminase: NA29_10885.
* 5-Hydroxy-N-formylkynurenine => 5-Hydroxykynurenine. 5-Hydroxy-N-formylkynurenine + H2O <=> 5-Hydroxykynurenine + Formate (R04911, EC 3.5.1.9). Catalysed by arylformamidase: NA29_10025.
* 5-Hydroxykynurenamine => 4,6-Dihydroxyquinoline. 5-Hydroxykynurenamine + H2O + Oxygen <=> 4,6-Dihydroxyquinoline + Ammonia + Hydrogen peroxide + H2O (R04908, EC 1.4.3.4). Catalysed by monoamine oxidase: NA29_21510.
* Serotonin => 5-Hydroxyindoleacetaldehyde. Serotonin + H2O + Oxygen <=> 5-Hydroxyindoleacetaldehyde + Ammonia + Hydrogen peroxide (R02908, EC 1.4.3.4). Catalysed by monoamine oxidase: NA29_21510.
* 5-Hydroxyindoleacetaldehyde => 5-Hydroxyindoleacetate. 5-Hydroxyindoleacetaldehyde + NAD+ + H2O <=> 5-Hydroxyindoleacetate + H+ + NADH (R04903, EC 1.2.1.3). Catalysed by aldehyde dehydrogenase (NAD+): NA29_10805, NA29_17045, NA29_21645.
* Tryptamine => Indole-3-acetaldehyde. Tryptamine + H2O + Oxygen <=> Indole-3-acetaldehyde + Ammonia + Hydrogen peroxide (R02173, EC 1.4.3.4). Catalysed by monoamine oxidase: NA29_21510.
